Vesicle trafficking > exocytic trafficking > secretory vesicle trafficking > ECHIDNA-YIP trafficking complex > component YIP4
Secale cereale, MapMan bin assignment (PLAZA 5.0)

Identifier: 22.5.3.2.2
Parent bin: Vesicle trafficking > exocytic trafficking > secretory vesicle trafficking > ECHIDNA-YIP trafficking complex

Genes assigned to this bin (2):
- GWHGASIY003585
- GWHGASIY016813
